A KEGG organism pathway
Organism: Corynebacterium gottingense (Prokaryotes > Bacteria > Actinomycetota > Corynebacterium)
Derived from the reference map by orthology, which does not show that the pathway is active here.
Only part of this genome's gene assignments is listed here.

Reactions:
  3-Oxohexanoyl-CoA <=> Butanoyl-CoA + Acetyl-CoA. Acetyl-CoA + Butanoyl-CoA <=> CoA + 3-Oxohexanoyl-CoA (R01177, EC 2.3.1.9). Catalysed by acetyl-CoA C-acetyltransferase: thlA (CGOTT_10860).
  Acetoacetyl-CoA <=> Acetyl-CoA. 2 Acetyl-CoA <=> CoA + Acetoacetyl-CoA (R00238, EC 2.3.1.9). Catalysed by acetyl-CoA C-acetyltransferase: thlA.
  Hexadecanoic acid <=> Palmitoyl-CoA. ATP + Hexadecanoic acid + CoA <=> AMP + Palmitoyl-CoA + Diphosphate (R01280, EC 6.2.1.3). Catalysed by long-chain-fatty-acid---CoA ligase: fadD1 (CGOTT_01235), fadD2 (CGOTT_01240), CGOTT_08895.
  Primary alcohol <=> Aldehyde. Primary alcohol + NAD+ <=> Aldehyde + NADH + H+ (R00623, EC 1.1.1.1). Catalysed by alcohol dehydrogenase, propanol-preferring: adh (CGOTT_10410).

Name of this pathway: Fatty acid degradation - Corynebacterium gottingense
KEGG pathway cgoi00071
Class: Metabolism > Lipid metabolism

Modules complete in this genome:
  beta-Oxidation, acyl-CoA synthesis (M00086)
